A KEGG organism pathway
Organism: Svornostia abyssi (Prokaryotes > Bacteria > Actinomycetota > Svornostia)
The steps and any description are KEGG's general ones. This genome's genes are matched to them by orthology.

## Reactions
  L-Cysteate => Taurine. L-Cysteate <=> Taurine + CO2 (R01682, EC 4.1.1.15). Catalysed by glutamate decarboxylase: LRS13_18785.
  Taurine => Sulfoacetaldehyde. Taurine + H2O + 2 Ferricytochrome c <=> Sulfoacetaldehyde + Ammonia + 2 Ferrocytochrome c + 2 H+ (R01685, EC 1.4.2.-). Catalysed by taurine dehydrogenase small subunit: LRS13_23495.
  L-Alanine <=> Pyruvate. L-Alanine + NAD+ + H2O <=> Pyruvate + Ammonia + NADH + H+ (R00396, EC 1.4.1.1). Catalysed by alanine dehydrogenase: ald (LRS13_24035); alanine dehydrogenase: LRS13_01155.
  3-Sulfino-L-alanine => Hypotaurine. 3-Sulfino-L-alanine <=> Hypotaurine + CO2 (R02466, EC 4.1.1.15). Catalysed by glutamate decarboxylase: LRS13_18785.

The pathway described above: Taurine and hypotaurine metabolism - Svornostia abyssi
KEGG pathway pbaj00430
Class: Metabolism > Metabolism of other amino acids
